Organism: Streptomyces spectabilis. Proteins placed by automatic annotation (unreviewed entries).

Sub-pathway: (S)-allantoin from urate
Step 1 of 3: factor independent urate hydroxylase (EC 1.7.3.3). Genes: FHS40_004307 (A0A5P2XEF7)
  urate + O2 + H2O = 5-hydroxyisourate + H2O2 [RHEA:21368]

Pathway: urate degradation (purine metabolism) in Streptomyces spectabilis.
